Organism: Helicocarpus griseus UAMH5409. Proteins placed by automatic annotation (unreviewed entries).

Sub-pathway: glutathione from L-cysteine and L-glutamate
Step 1 of 2: glutamate--cysteine ligase (EC 6.3.2.2). Genes: AJ79_00423 (A0A2B7YCN9)
  L-cysteine + L-glutamate + ATP = gamma-L-glutamyl-L-cysteine + ADP + phosphate + H(+) [RHEA:13285]
Step 2 of 2: glutathione synthase (EC 6.3.2.3). Genes: AJ79_07988 (A0A2B7WXA7)
  gamma-L-glutamyl-L-cysteine + glycine + ATP = glutathione + ADP + phosphate + H(+) [RHEA:13557]

Not placed at a step:
Other members. Genes: AJ79_06006 (A0A2B7XHE1)

Pathway: glutathione biosynthesis (sulfur metabolism) in Helicocarpus griseus UAMH5409.
